Organism: Carpinus fangiana
Source: MapMan bin assignment (PLAZA 5.0)

Genes assigned to this bin (1):
- Cfa005908

MapMan bin: Solute transport > carrier-mediated transport > CDF superfamily > CaCA family > magnesium cation:proton antiporter (MHX)
Identifier: 24.2.9.1.3
Parent bin: Solute transport > carrier-mediated transport > CDF superfamily > CaCA family
